Amino acid metabolism > biosynthesis > aspartate family > aspartate-derived amino acids > aspartate-semialdehyde dehydrogenase
Phyllostachys edulis, MapMan bin assignment (PLAZA 5.0)

Identifier: 4.1.2.2.2
Parent bin: Amino acid metabolism > biosynthesis > aspartate family > aspartate-derived amino acids

Genes assigned to this bin (4):
PH02Gene09787 PH02Gene18304 PH02Gene18885 PH02Gene15793
